# Styrene degradation - Peptoniphilus sp. ING2-D1G
KEGG pathway ped00643
Organism: Peptoniphilus sp. ING2-D1G (Prokaryotes > Bacteria > other Bacillota > Peptoniphilus)
Projected from a reference pathway through KEGG orthologs, so not all of it need apply to this organism.
Class: Metabolism > Xenobiotics biodegradation and metabolism

Reactions
  Acrylic acid => Propenoyl-CoA. Acetyl-CoA + Acrylic acid <=> Acetate + Propenoyl-CoA (R05509, EC 2.8.3.12). Catalysed by glutaconate CoA-transferase, subunit A: gctA (ING2D1G_1424); glutaconate CoA-transferase, subunit B: gctB (ING2D1G_1423).
  Acrylamide => Acrylic acid. Acrylic acid + Ammonia <=> Acrylamide + H2O (R05551, EC 3.5.1.4). Catalysed by amidase: ING2D1G_0115, ING2D1G_0625.
  2-Phenylacetamide => Phenylacetic acid. 2-Phenylacetamide + H2O <=> Phenylacetic acid + Ammonia (R02540, EC 3.5.1.4). Catalysed by amidase: ING2D1G_0115, ING2D1G_0625.
